Organism: Candidatus Blochmanniella pennsylvanica str. BPEN. Proteins placed by automatic annotation (unreviewed entries).

Sub-pathway: CoA from (R)-pantothenate
Step 1 of 5: pantothenate kinase (EC 2.7.1.33). Genes: coaA (BPEN_191, Q493L1)
  (R)-pantothenate + ATP = (R)-4'-phosphopantothenate + ADP + H(+) [RHEA:16373]
Step 3 of 5: phosphopantothenoylcysteine decarboxylase (EC 4.1.1.36); phosphopantothenate--cysteine ligase (CTP) (EC 6.3.2.5). Genes: dfp (BPEN_637, Q491W9)
  N-[(R)-4-phosphopantothenoyl]-L-cysteine + H(+) = (R)-4'-phosphopantetheine + CO2 [RHEA:16793]
  (R)-4'-phosphopantothenate + L-cysteine + CTP = N-[(R)-4-phosphopantothenoyl]-L-cysteine + CMP + diphosphate + H(+) [RHEA:19397]

Pathway: coenzyme A biosynthesis (cofactor biosynthesis) in Candidatus Blochmanniella pennsylvanica str. BPEN.
